MapMan bin: Protein homeostasis > ubiquitin-proteasome system > ubiquitin-fold protein conjugation > Cullin-based ubiquitylation complexes > SKP1-CUL1-FBX (SCF) E3 ubiquitin ligase complexes > target protein binding component SKP1/ASK1
Species: Marchantia polymorpha
Database: MapMan bin assignment (PLAZA 5.0)
Identifier: 19.2.2.8.1.2
Parent bin: Protein homeostasis > ubiquitin-proteasome system > ubiquitin-fold protein conjugation > Cullin-based ubiquitylation complexes > SKP1-CUL1-FBX (SCF) E3 ubiquitin ligase complexes

Genes assigned to this bin (2):
- Mapoly0006s0066
- Mapoly0007s0013
